Pathway: Phosphonate and phosphinate metabolism - Altererythrobacter rubellus
KEGG pathway arue00440
Organism: Altererythrobacter rubellus (Prokaryotes > Bacteria > Alphaproteobacteria > Altererythrobacter)
Genes are placed on KEGG's reference pathway by orthology. The organism may not use every step.
Only part of this genome's gene assignments is listed here.
Class: Metabolism > Metabolism of other amino acids

Natural products containing carbon-phosphorous bonds, so-called C-P compounds, are derivatives of phosphonate and phosphinate with substitution of alkyl group for hydrogen of phosphorus-hydrogen bonds. C-P compounds have been found in many organisms, but only protists and bacteria, mostly Actinobacteria, have biosynthetic capacity. A common reaction in the biosynthetic pathway is C-P bond forming reaction from phosphoenolpyruvate (PEP) to phosphonopyruvate (PnPy) catalyzed by PEP phosphomutase. 2-Aminoethylphosphonate (AEP) is the most abundant C-P compound in the natural world. AEP derivatives include phosphonoprotein, phosphonoglycan, and phosphonolipid. Other known C-P compounds are bioactive substances used in medicine (antibiotics) and agriculture (herbicide) such as fosfomycin, FR-33289, rhizocticin, and bialaphos.

Reactions
- alpha-D-Ribose 1,2-cyclic phosphate 5-phosphate => D-Ribose 1,5-bisphosphate. alpha-D-Ribose 1,2-cyclic phosphate 5-phosphate + H2O <=> D-Ribose 1,5-bisphosphate (R10205, EC 3.1.4.55). Catalysed by phosphoribosyl 1,2-cyclic phosphate phosphodiesterase: QQX03_07750.
